L-cysteine biosynthesis in Enterococcus thailandicus

Class: Amino-acid biosynthesis. Proteins placed by automatic annotation (unreviewed entries).

Sub-pathway: L-cysteine from L-serine
Step 1 of 2: serine O-acetyltransferase (EC 2.3.1.30). Genes: A6E74_09755 (A0A179EQI2)
  L-serine + acetyl-CoA = O-acetyl-L-serine + CoA [RHEA:24560]
Step 2 of 2: cysteine synthase (EC 2.5.1.47). Genes: A6E74_03800 (A0A179ETL8)
  O-acetyl-L-serine + hydrogen sulfide = L-cysteine + acetate [RHEA:14829]
